Organism: Actinidia chinensis
Source: MapMan bin assignment (PLAZA 5.0)

Component (1):
Actinidia11849

Component (2):
Actinidia01012, Actinidia13633

MapMan bin: Coenzyme metabolism > iron-sulfur cluster assembly machinery > plastidial SUF system > assembly phase > SUF-BCD scaffold complex
Identifier: 7.11.1.1.1
Parent bin: Coenzyme metabolism > iron-sulfur cluster assembly machinery > plastidial SUF system > assembly phase
Child terms with annotated genes: Coenzyme metabolism > iron-sulfur cluster assembly machinery > plastidial SUF system > assembly phase > SUF-BCD scaffold complex > component SUF-B (1); Coenzyme metabolism > iron-sulfur cluster assembly machinery > plastidial SUF system > assembly phase > SUF-BCD scaffold complex > component SUF-C (2)
